# Protein export - Burkholderia mayonis
KEGG pathway buu03060
Organism: Burkholderia mayonis (Prokaryotes > Bacteria > Betaproteobacteria > Burkholderia)
Derived from the reference map by orthology, which does not show that the pathway is active here.
Class: Genetic Information Processing > Folding, sorting and degradation

[Genes]
* secY (WS70_01675): preprotein translocase subunit SecY [K03076]
* WS70_01505: preprotein translocase subunit SecE [K03073]
* WS70_11730: preprotein translocase subunit SecG [K03075]
* WS70_03400: preprotein translocase subunit SecD [K03072]
* WS70_03395: preprotein translocase subunit SecF [K03074]
* WS70_03405: preprotein translocase subunit YajC [K03210]
* WS70_17215: insertase [K03217]
* secA (WS70_02645): preprotein translocase subunit SecA [K03070; EC 7.4.2.8]
* WS70_15215: preprotein translocase subunit SecB [K03071]
* WS70_02795: signal recognition particle [K03106; EC 3.6.5.4]
* WS70_14965: signal recognition particle-docking protein FtsY [K03110]
* tatA (WS70_02005): preprotein translocase subunit SecA [K03116]
* tatB (WS70_02010): preprotein translocase [K03117]
* WS70_02015: twin-arginine protein translocation system subunit TatC [K03118]
* WS70_05530: S26 family signal peptidase [K03100; EC 3.4.21.89]
* WS70_22565: S26 family signal peptidase [K03100; EC 3.4.21.89]
* WS70_04565: signal peptidase II [K03101; EC 3.4.23.36]
